Photosynthesis > photophosphorylation > photosystem I > PS-I complex > component PsaH
Lotus japonicus, MapMan bin assignment (MapMan store resource 543)

Identifier: 1.1.4.2.8
Parent bin: Photosynthesis > photophosphorylation > photosystem I > PS-I complex

Genes assigned to this bin (1):
- lotjagi3g1v0366800
